# Pyrimidine metabolism - Pukyongiella litopenaei
KEGG pathway thas00240
Organism: Pukyongiella litopenaei (Prokaryotes > Bacteria > Alphaproteobacteria > Pukyongiella)
Genes are placed on KEGG's reference pathway by orthology. The organism may not use every step.
Class: Metabolism > Nucleotide metabolism

[Pyrimidine deoxyribonucleotide biosynthesis, UDP => dTTP (module M00938, complete in this genome)]
1) UDP => dUDP. dUDP + Thioredoxin disulfide + H2O <=> Thioredoxin + UDP (R02018, EC 1.17.4.1). Catalysed by ribonucleoside-diphosphate reductase alpha chain: C6Y53_03775, C6Y53_17165, nrdE (C6Y53_17260); ribonucleoside-diphosphate reductase beta chain: nrdF (C6Y53_17255).
2) dUDP <=> dUTP. ATP + dUDP <=> ADP + dUTP (R02331, EC 2.7.4.6). Catalysed by nucleoside-diphosphate kinase: C6Y53_17895.
3) dUTP => dUMP. dUTP + H2O <=> dUMP + Diphosphate (R02100, EC 3.6.1.23). Catalysed by dUTP diphosphatase: C6Y53_07910.
4) dUMP => dTMP. 5,10-Methylenetetrahydrofolate + dUMP + NADPH + H+ <=> Tetrahydrofolate + dTMP + NADP+ (R06613, EC 2.1.1.148). Catalysed by thymidylate synthase (FAD): C6Y53_01630.
5) dTMP => dTDP. ATP + dTMP <=> ADP + dTDP (R02094, EC 2.7.4.9). Catalysed by dTMP kinase: tmk (C6Y53_05985).
6) dTDP <=> dTTP. ATP + dTDP <=> ADP + dTTP (R02093, EC 2.7.4.6). Catalysed by nucleoside-diphosphate kinase: C6Y53_17895.

[Pyrimidine ribonucleotide biosynthesis, UMP => UDP/UTP,CDP/CTP (module M00052, complete in this genome)]
1) UMP <=> UDP. ATP + UMP <=> ADP + UDP (R00158, EC 2.7.4.22). Catalysed by uridylate kinase: C6Y53_16610.
2) UDP <=> UTP. ATP + UDP <=> ADP + UTP (R00156, EC 2.7.4.6). Catalysed by nucleoside-diphosphate kinase: C6Y53_17895.
3) UTP => CTP. ATP + UTP + Ammonia <=> ADP + Orthophosphate + CTP (R00571, EC 6.3.4.2). Catalysed by CTP synthase: C6Y53_01385. Alternatively: ATP + UTP + L-Glutamine + H2O <=> ADP + Orthophosphate + CTP + L-Glutamate (R00573, EC 6.3.4.2). Catalysed by CTP synthase: C6Y53_01385.
4) CTP <=> CDP. ATP + CDP <=> ADP + CTP (R00570, EC 2.7.4.6). Catalysed by nucleoside-diphosphate kinase: C6Y53_17895.

[Deoxyribonucleotide biosynthesis, ADP/GDP/CDP/UDP => dATP/dGTP/dCTP/dUTP (module M00053, complete in this genome)]
1) ADP => dADP. dADP + Thioredoxin disulfide + H2O <=> Thioredoxin + ADP (R02017, EC 1.17.4.1). Catalysed by ribonucleoside-diphosphate reductase alpha chain: C6Y53_03775, C6Y53_17165, nrdE; ribonucleoside-diphosphate reductase beta chain: nrdF.
2) dADP => dATP. ATP + dADP <=> ADP + dATP (R01137, EC 2.7.4.6). Catalysed by nucleoside-diphosphate kinase: C6Y53_17895.
3) New starting compound: GDP => dGDP. dGDP + Thioredoxin disulfide + H2O <=> GDP + Thioredoxin (R02019, EC 1.17.4.1). Catalysed by ribonucleoside-diphosphate reductase alpha chain: C6Y53_03775, C6Y53_17165, nrdE; ribonucleoside-diphosphate reductase beta chain: nrdF.
4) dGDP => dGTP. ATP + dGDP <=> ADP + dGTP (R01857, EC 2.7.4.6). Catalysed by nucleoside-diphosphate kinase: C6Y53_17895.
5) New starting compound: CDP => dCDP. dCDP + Thioredoxin disulfide + H2O <=> Thioredoxin + CDP (R02024, EC 1.17.4.1). Catalysed by ribonucleoside-diphosphate reductase alpha chain: C6Y53_03775, C6Y53_17165, nrdE; ribonucleoside-diphosphate reductase beta chain: nrdF.
6) dCDP <=> dCTP. ATP + dCDP <=> ADP + dCTP (R02326, EC 2.7.4.6). Catalysed by nucleoside-diphosphate kinase: C6Y53_17895.
7) New starting compound: UDP => dUDP. Reaction R02018 (C6Y53_03775, C6Y53_17165, nrdE, nrdF), as in step 1 of module M00938.
8) dUDP <=> dUTP. Reaction R02331 (C6Y53_17895), as in step 2 of module M00938.

[De novo pyrimidine biosynthesis, glutamine (+ PRPP) => UMP (module M00051, partly present)]
1) L-Glutamine => Carbamoyl phosphate. 2 ATP + L-Glutamine + HCO3- + H2O <=> 2 ADP + Orthophosphate + L-Glutamate + Carbamoyl phosphate (R00575, EC 6.3.5.5). Catalysed by carbamoyl-phosphate synthase large subunit: carB (C6Y53_02515); carbamoyl-phosphate synthase small subunit: carA (C6Y53_15765).
2) Carbamoyl phosphate => N-Carbamoyl-L-aspartate. Carbamoyl phosphate + L-Aspartate <=> Orthophosphate + N-Carbamoyl-L-aspartate (R01397, EC 2.1.3.2). Catalysed by aspartate carbamoyltransferase catalytic subunit: C6Y53_12155.
3) N-Carbamoyl-L-aspartate <=> (S)-Dihydroorotate. (S)-Dihydroorotate + H2O <=> N-Carbamoyl-L-aspartate (R01993, EC 3.5.2.3). Catalysed by dihydroorotase: C6Y53_02285, pyrC (C6Y53_04625), C6Y53_12145.
4) (S)-Dihydroorotate <=> Orotate. (S)-Dihydroorotate + Quinone <=> Orotate + Hydroquinone (R01868, EC 1.3.5.2). Catalysed by dihydroorotate dehydrogenase: C6Y53_17680.
5) Orotate + 5-Phospho-alpha-D-ribose 1-diphosphate <=> Orotidine 5'-phosphate. Orotidine 5'-phosphate + Diphosphate <=> Orotate + 5-Phospho-alpha-D-ribose 1-diphosphate (R01870, EC 2.4.2.10). Catalysed by orotate phosphoribosyltransferase: C6Y53_04630.
6) Orotidine 5'-phosphate => UMP. Orotidine 5'-phosphate <=> UMP + CO2 (R00965, EC 4.1.1.23). Catalysed by orotidine-5'-phosphate decarboxylase: pyrF (C6Y53_03560).

[Pyrimidine degradation, uracil => beta-alanine, thymine => 3-aminoisobutanoate (module M00046, partly present)]
1) Uracil <=> 5,6-Dihydrouracil. Reaction R00978 or R00977. No gene is listed for this step.
2) 5,6-Dihydrouracil <=> 3-Ureidopropionate. 5,6-Dihydrouracil + H2O <=> 3-Ureidopropionate (R02269, EC 3.5.2.2). Catalysed by dihydropyrimidinase: hydA (C6Y53_00910).
3) 3-Ureidopropionate => beta-Alanine. 3-Ureidopropionate + H2O <=> beta-Alanine + CO2 + Ammonia (R00905, EC 3.5.1.6). Catalysed by beta-ureidopropionase / N-carbamoyl-L-amino-acid hydrolase: C6Y53_00915, C6Y53_08590.
4) New starting compound: Thymine <=> (R)-5,6-Dihydrothymine. Reaction R01415 or R11026. No gene is listed for this step.
5) (R)-5,6-Dihydrothymine <=> (R)-3-Ureidoisobutyrate. (R)-5,6-Dihydrothymine + H2O <=> (R)-3-Ureidoisobutyrate (R03055, EC 3.5.2.2). Catalysed by dihydropyrimidinase: hydA.
6) (R)-3-Ureidoisobutyrate => (R)-3-Amino-2-methylpropanoate. (R)-3-Ureidoisobutyrate + H2O <=> (R)-3-Amino-2-methylpropanoate + CO2 + Ammonia (R04666, EC 3.5.1.6). Catalysed by beta-ureidopropionase / N-carbamoyl-L-amino-acid hydrolase: C6Y53_00915, C6Y53_08590.

[Further reactions]
  Uracil => UMP. UMP + Diphosphate <=> Uracil + 5-Phospho-alpha-D-ribose 1-diphosphate (R00966, EC 2.4.2.9). Catalysed by uracil phosphoribosyltransferase: C6Y53_14340.
  UMP => Uridine. UMP + H2O <=> Uridine + Orthophosphate (R00963, EC 3.1.3.5). Catalysed by 5'/3'-nucleotidase: surE (C6Y53_04740); 5'-nucleotidase / UDP-sugar diphosphatase: C6Y53_17695.
  Uracil <=> Pseudouridine 5'-phosphate. Uracil + D-Ribose 5-phosphate <=> Pseudouridine 5'-phosphate + H2O (R01055, EC 4.2.1.70). Catalysed by pseudouridylate synthase: C6Y53_01250.
  dUMP => dUDP. ATP + dUMP <=> ADP + dUDP (R02098, EC 2.7.4.9). Catalysed by dTMP kinase: tmk.
  dUMP => Deoxyuridine. dUMP + H2O <=> Deoxyuridine + Orthophosphate (R02102, EC 3.1.3.5, 3.1.3.89). Catalysed by 5'/3'-nucleotidase: surE; 5'-nucleotidase: C6Y53_05325; 5'-nucleotidase / UDP-sugar diphosphatase: C6Y53_17695.
  Deoxyuridine => dUMP. ATP + Deoxyuridine <=> ADP + dUMP (R02099, EC 2.7.1.21). Catalysed by thymidine kinase: C6Y53_02625.
  Deoxyuridine <=> Uracil. Deoxyuridine + Orthophosphate <=> Uracil + 2-Deoxy-D-ribose 1-phosphate (R02484, EC 2.4.2.4). Catalysed by thymidine phosphorylase: C6Y53_14330.
  dTMP => Thymidine. dTMP + H2O <=> Thymidine + Orthophosphate (R01569, EC 3.1.3.5, 3.1.3.89). Catalysed by 5'/3'-nucleotidase: surE; 5'-nucleotidase: C6Y53_05325; 5'-nucleotidase / UDP-sugar diphosphatase: C6Y53_17695.
  Thymidine => dTMP. ATP + Thymidine <=> ADP + dTMP (R01567, EC 2.7.1.21). Catalysed by thymidine kinase: C6Y53_02625.
  Thymidine <=> Thymine + 2-Deoxy-D-ribose 1-phosphate. Thymidine + Orthophosphate <=> Thymine + 2-Deoxy-D-ribose 1-phosphate (R01570, EC 2.4.2.4). Catalysed by thymidine phosphorylase: C6Y53_14330.
  dTTP => dTMP. dTTP + H2O <=> dTMP + Diphosphate (R11323, EC 3.6.1.9, 3.6.1.-). Catalysed by nucleoside triphosphate diphosphatase: mazG (C6Y53_18695); nucleoside triphosphate pyrophosphatase: C6Y53_09105, maf (C6Y53_14475).
  UTP => UMP. UTP + H2O <=> UMP + Diphosphate (R00662, EC 3.6.1.9, 3.6.1.-). Catalysed by nucleoside triphosphate diphosphatase: mazG; nucleoside triphosphate pyrophosphatase: C6Y53_09105, maf.
  CTP => CMP. CTP + H2O <=> CMP + Diphosphate (R00515, EC 3.6.1.9, 3.6.1.-). Catalysed by nucleoside triphosphate diphosphatase: mazG; nucleoside triphosphate pyrophosphatase: C6Y53_09105, maf.
  Cytosine => Uracil. Cytosine + H2O <=> Uracil + Ammonia (R00974, EC 3.5.4.1). Catalysed by cytosine/creatinine deaminase: C6Y53_00160.
  CMP => Cytidine. CMP + H2O <=> Cytidine + Orthophosphate (R00511, EC 3.1.3.5). Catalysed by 5'/3'-nucleotidase: surE; 5'-nucleotidase / UDP-sugar diphosphatase: C6Y53_17695.
  CMP <=> CDP. ATP + CMP <=> ADP + CDP (R00512, EC 2.7.4.25). Catalysed by CMP/dCMP kinase: C6Y53_10870.
  dCMP => Deoxycytidine. dCMP + H2O <=> Deoxycytidine + Orthophosphate (R01664, EC 3.1.3.5, 3.1.3.89). Catalysed by 5'/3'-nucleotidase: surE; 5'-nucleotidase: C6Y53_05325; 5'-nucleotidase / UDP-sugar diphosphatase: C6Y53_17695.
  dCMP <=> dCDP. ATP + dCMP <=> ADP + dCDP (R01665, EC 2.7.4.25). Catalysed by CMP/dCMP kinase: C6Y53_10870.
  2'-Deoxy-5-hydroxymethylcytidine-5'-diphosphate => 2'-Deoxy-5-hydroxymethylcytidine-5'-triphosphate. 2'-Deoxy-5-hydroxymethylcytidine-5'-diphosphate + ATP <=> 2'-Deoxy-5-hydroxymethylcytidine-5'-triphosphate + ADP (R00139, EC 2.7.4.6). Catalysed by nucleoside-diphosphate kinase: C6Y53_17895.
  Deoxycytidine => Deoxyuridine. Deoxycytidine + H2O <=> Deoxyuridine + Ammonia (R02485, EC 3.5.4.5). Catalysed by cytidine deaminase: C6Y53_14325.
  dCTP => dUTP. dCTP + H2O <=> dUTP + Ammonia (R02325, EC 3.5.4.13). Catalysed by dCTP deaminase: C6Y53_18825.
  Cytidine => Uridine. Cytidine + H2O <=> Uridine + Ammonia (R01878, EC 3.5.4.5). Catalysed by cytidine deaminase: C6Y53_14325.
  5-Methylcytosine => Thymine. 5-Methylcytosine + H2O <=> Thymine + Ammonia (R01411, EC 3.5.4.1). Catalysed by cytosine/creatinine deaminase: C6Y53_00160.
  2',3'-Cyclic UMP => 3'-UMP. 2',3'-Cyclic UMP + H2O <=> 3'-UMP (R03538, EC 3.1.4.16). Catalysed by 2',3'-cyclic-nucleotide 2'-phosphodiesterase / 3'-nucleotidase: C6Y53_08525, C6Y53_12845; 2',3'-cyclic-nucleotide 2'-phosphodiesterase: C6Y53_01595.
  3'-UMP => Uridine. 3'-UMP + H2O <=> Uridine + Orthophosphate (R01877, EC 3.1.3.6). Catalysed by 2',3'-cyclic-nucleotide 2'-phosphodiesterase / 3'-nucleotidase: C6Y53_08525, C6Y53_12845; 5'/3'-nucleotidase: surE.
  2',3'-Cyclic CMP => 3'-CMP. 2',3'-Cyclic CMP + H2O <=> 3'-CMP (R03929, EC 3.1.4.16). Catalysed by 2',3'-cyclic-nucleotide 2'-phosphodiesterase / 3'-nucleotidase: C6Y53_08525, C6Y53_12845; 2',3'-cyclic-nucleotide 2'-phosphodiesterase: C6Y53_01595.
  3'-CMP => Cytidine. 3'-CMP + H2O <=> Cytidine + Orthophosphate (R02370, EC 3.1.3.6). Catalysed by 2',3'-cyclic-nucleotide 2'-phosphodiesterase / 3'-nucleotidase: C6Y53_08525, C6Y53_12845; 5'/3'-nucleotidase: surE.

[Modules complete in this genome]
  Pyrimidine ribonucleotide biosynthesis, UMP => UDP/UTP,CDP/CTP (M00052)
  Deoxyribonucleotide biosynthesis, ADP/GDP/CDP/UDP => dATP/dGTP/dCTP/dUTP (M00053)
  Pyrimidine deoxyribonucleotide biosynthesis, UDP => dTTP (M00938)
